A KEGG organism pathway
Organism: Sphingomonas sabuli (Prokaryotes > Bacteria > Alphaproteobacteria > Sphingomonas)
Derived from the reference map by orthology, which does not show that the pathway is active here.
Only part of this genome's gene assignments is listed here.

## Reactions
  L-Alanine => L-Alanyl-tRNA. ATP + L-Alanine + tRNA(Ala) <=> AMP + Diphosphate + L-Alanyl-tRNA (R03038, EC 6.1.1.7). Catalysed by alanyl-tRNA synthetase: alaS (H8M03_02445).
  L-Arginine => L-Arginyl-tRNA(Arg). ATP + L-Arginine + tRNA(Arg) <=> AMP + Diphosphate + L-Arginyl-tRNA(Arg) (R03646, EC 6.1.1.19). Catalysed by arginyl-tRNA synthetase: H8M03_11115.
  L-Asparaginyl-tRNA(Asn) => L-Aspartyl-tRNA(Asn). L-Asparaginyl-tRNA(Asn) + L-Glutamate + Orthophosphate + ADP <=> L-Aspartyl-tRNA(Asn) + L-Glutamine + ATP + H2O (R04212, EC 6.3.5.6). Catalysed by aspartyl-tRNA(Asn)/glutamyl-tRNA(Gln) amidotransferase subunit A: gatA (H8M03_02710); aspartyl-tRNA(Asn)/glutamyl-tRNA(Gln) amidotransferase subunit B: gatB (H8M03_02705); aspartyl-tRNA(Asn)/glutamyl-tRNA(Gln) amidotransferase subunit C: gatC (H8M03_02715).
  Glutaminyl-tRNA => L-Glutamyl-tRNA(Gln). Glutaminyl-tRNA + L-Glutamate + Orthophosphate + ADP <=> L-Glutamyl-tRNA(Gln) + L-Glutamine + ATP + H2O (R03905, EC 6.3.5.7). Catalysed by aspartyl-tRNA(Asn)/glutamyl-tRNA(Gln) amidotransferase subunit A: gatA; aspartyl-tRNA(Asn)/glutamyl-tRNA(Gln) amidotransferase subunit B: gatB; aspartyl-tRNA(Asn)/glutamyl-tRNA(Gln) amidotransferase subunit C: gatC.
  L-Lysine => L-Lysyl-tRNA. ATP + L-Lysine + tRNA(Lys) <=> AMP + Diphosphate + L-Lysyl-tRNA (R03658, EC 6.1.1.6). Catalysed by lysyl-tRNA synthetase, class I: H8M03_09635.
  L-Methionine => L-Methionyl-tRNA. ATP + L-Methionine + tRNA(Met) <=> AMP + Diphosphate + L-Methionyl-tRNA (R03659, EC 6.1.1.10). Catalysed by methionyl-tRNA synthetase: H8M03_02260.
  L-Phenylalanine => L-Phenylalanyl-tRNA(Phe). ATP + L-Phenylalanine + tRNA(Phe) <=> AMP + Diphosphate + L-Phenylalanyl-tRNA(Phe) (R03660, EC 6.1.1.20). Catalysed by phenylalanyl-tRNA synthetase alpha chain: pheS (H8M03_08790).
  L-Serine => L-Seryl-tRNA(Ser). ATP + L-Serine + tRNA(Ser) <=> AMP + Diphosphate + L-Seryl-tRNA(Ser) (R03662, EC 6.1.1.11). Catalysed by seryl-tRNA synthetase: serS (H8M03_07630).
  L-Threonine => L-Threonyl-tRNA(Thr). ATP + L-Threonine + tRNA(Thr) <=> AMP + Diphosphate + L-Threonyl-tRNA(Thr) (R03663, EC 6.1.1.3). Catalysed by threonyl-tRNA synthetase: thrS (H8M03_06655).
  L-Tryptophan => L-Tryptophanyl-tRNA(Trp). ATP + L-Tryptophan + tRNA(Trp) <=> AMP + Diphosphate + L-Tryptophanyl-tRNA(Trp) (R03664, EC 6.1.1.2). Catalysed by tryptophanyl-tRNA synthetase: trpS (H8M03_00590).
  L-Aspartate => L-Aspartyl-tRNA(Asp). tRNA(Asp) + L-Aspartate + ATP <=> L-Aspartyl-tRNA(Asp) + Diphosphate + AMP (R05577, EC 6.1.1.12). Catalysed by aspartyl-tRNA synthetase: aspS (H8M03_04575).
  L-Serine => L-Seryl-tRNA(Sec). ATP + L-Serine + tRNA(Sec) <=> AMP + Diphosphate + L-Seryl-tRNA(Sec) (R08218, EC 6.1.1.11). Catalysed by seryl-tRNA synthetase: serS.

## Other genes on the map
  H8M03_09260: tRNA-Glu [K14224]
  H8M03_12050: tRNA-Trp [K14235]
  H8M03_06275: tRNA-Tyr [K14236]

The pathway described above: Aminoacyl-tRNA biosynthesis - Sphingomonas sabuli
KEGG pathway ssau00970
Class: Genetic Information Processing > Translation
